A KEGG organism pathway
Organism: Methanosphaera sp. ISO3-F5 (Prokaryotes > Archaea > Methanobacteriota > Methanosphaera)
Genes are placed on KEGG's reference pathway by orthology. The organism may not use every step.

Reactions
* Ammonia => L-Glutamine. ATP + L-Glutamate + Ammonia <=> ADP + Orthophosphate + L-Glutamine (R00253, EC 6.3.1.2). Catalysed by glutamine synthetase: glnA (PXD04_04965), glnA (PXD04_10780).
* L-Glutamate <=> Ammonia. L-Glutamate + NADP+ + H2O <=> 2-Oxoglutarate + Ammonia + NADPH + H+ (R00248, EC 1.4.1.4). Catalysed by glutamate dehydrogenase (NADP+): gdhA (PXD04_02790).
* CO2 => HCO3-. HCO3- + H+ <=> CO2 + H2O (R10092, EC 4.2.1.1). Catalysed by carbonic anhydrase: PXD04_00555.
* Hydroxylamine => Ammonia. Ammonia + NAD+ + H2O <=> Hydroxylamine + NADH + H+ (R00143, EC 1.7.99.1). Catalysed by hydroxylamine reductase: hcp (PXD04_02030).

Name of this pathway: Nitrogen metabolism - Methanosphaera sp. ISO3-F5
KEGG pathway meis00910
Class: Metabolism > Energy metabolism

The biological process of the nitrogen cycle is a complex interplay among different microorganisms catalyzing different reactions, where nitrogen is found in various oxidation states ranging from +5 in nitrate to -3 in ammonia. The core nitrogen cycle involves four reduction pathways and two oxidation pathways. Nitrogen fixation is the process of reducing atmospheric molecular nitrogen to ammonia, a biologically useful reduced form incorporated into amino acids and other vital compounds. The ability of fixing atmospheric nitrogen by the nitrogenase enzyme complex is present in restricted prokaryotes (diazotrophs). The other reduction pathways are assimilatory nitrate reduction and dissimilatory nitrate reduction both for conversion to ammonia, and denitrification. Denitrification is a respiration in which nitrate or nitrite is reduced as a terminal electron acceptor under low oxygen or anoxic conditions, producing gaseous nitrogen compounds (N2, NO and N2O) to the atmosphere. The two oxidation pathways are nitrification and anaerobic ammonium oxidation (anammox). Nitrification is the oxidation of ammonia (NH3) with oxygen into nitrite followed by the oxidation of nitrite into nitrate. The first step is performed by ammonia-oxidizing microorganisms (e.g., Nitrosomonas and Nitrosococcus) and the second step by nitrite-oxidizing microorganisms (e.g., Nitrobacter). Anammox is a biochemical process of oxidizing ammonium (NH4+) into dinitrogen gas (N2) using nitrite as an electron acceptor. It occurs in the anammoxosome, a membrane bound compartment inside the cytoplasm, of anammox bacteria (e.g., Planctomycetes).
